Butanoate metabolism in Thermotoga profunda AZM34c06
Subsystem of EMBL GEMs Thermotoga profunda AZM34c06, a genome-scale metabolic model of Thermotoga profunda AZM34c06. It holds 4 reactions and 4 genes.
The model file names no subsystems; reactions are grouped by the subsystem or pathway that their identifiers have in BiGG, VMH, KEGG or MetaCyc, so a group may be only a fragment of its pathway.

- Nicotinamide adenine dinucleotide + R R 2 3 Butanediol ⇌ H+ + Nicotinamide adenine dinucleotide - reduced + R Acetoin in the cytosol. R R  butanediol dehydrogenase (EC 1.1.1.4), encoded by WP_041081366.1.
- ATP + Butyrate (n-C4:0) → ADP + Butanoyl phosphate in the cytosol. Butyrate kinase (EC 2.7.2.7), encoded by WP_041082289.1 or WP_041082292.1.
- Butanoyl-CoA + Phosphate ⇌ Coenzyme A + Butanoyl phosphate in the cytosol. Phosphate butyryltransferase (EC 2.3.1.19), encoded by WP_041081977.1.
- CO2 + H2O ⇌ H+ + Bicarbonate in the cytosol. HCO3 equilibration reaction (EC 4.2.1.1), spontaneous (no gene).

Genes: WP_041081366.1, WP_041082289.1, WP_041082292.1, WP_041081977.1